Organism: Amycolatopsis keratiniphila. Proteins placed by automatic annotation (unreviewed entries).

Member: diacylglycerol O-acyltransferase (EC 2.3.1.20). Genes: AORI_2469 (R4T221), AORI_5619 (R4TBK0), AORI_6694 (R4TEU6), AORI_6796 (R4TGF8)
  an acyl-CoA + a 1,2-diacyl-sn-glycerol = a triacyl-sn-glycerol + CoA [RHEA:10868]
Other members. Genes: AORI_5492 (R4SZT2)

Pathway: triacylglycerol biosynthesis (glycerolipid metabolism) in Amycolatopsis keratiniphila.
